Nitrate reduction (assimilation) in Gordonia polyisoprenivorans VH2

Class: Nitrogen metabolism. Proteins placed by automatic annotation (unreviewed entries).

Member: assimilatory sulfite reductase (ferredoxin) (EC 1.8.7.1). Genes: nasB (GPOL_c33670, H6MZ43), nasD (GPOL_c12340, H6N3D3)
  hydrogen sulfide + 6 oxidized [2Fe-2S]-[ferredoxin] + 3 H2O = sulfite + 6 reduced [2Fe-2S]-[ferredoxin] + 7 H(+) [RHEA:23132]
